Organism: Muricoccus roseus. Proteins placed by automatic annotation (unreviewed entries).

Sub-pathway: XMP from IMP
Step 1 of 1: IMP dehydrogenase (EC 1.1.1.205). Genes: guaB (SAMN02745194_02494, A0A1M6J277)
  IMP + NAD(+) + H2O = XMP + NADH + H(+) [RHEA:11708]

Pathway: XMP biosynthesis via de novo pathway (purine metabolism) in Muricoccus roseus.
